Organism: Cuculus canorus. Proteins placed by automatic annotation (unreviewed entries).

Sub-pathway: 7,8-dihydroneopterin triphosphate from GTP
Step 1 of 1: GTP cyclohydrolase I (EC 3.5.4.16). Genes: N303_03990 (A0A091G028)
  GTP + H2O = 7,8-dihydroneopterin 3'-triphosphate + formate + H(+) [RHEA:17473]

Pathway: 7,8-dihydroneopterin triphosphate biosynthesis (cofactor biosynthesis) in Cuculus canorus.
